Pyruvate fermentation in Photorhabdus stackebrandtii

Class: Fermentation. Proteins placed by automatic annotation (unreviewed entries).

Sub-pathway: formate from pyruvate
Step 1 of 1: formate C-acetyltransferase (EC 2.3.1.54). Genes: pflB (C5470_01920, A0A7X5TIV7)
  formate + acetyl-CoA = pyruvate + CoA [RHEA:11844]
